Pathway: Biotin metabolism - Gimesia panareensis
KEGG pathway gpn00780
Organism: Gimesia panareensis (Prokaryotes > Bacteria > Planctomycetota > Gimesia)
Projected from a reference pathway through KEGG orthologs, so not all of it need apply to this organism.
Class: Metabolism > Metabolism of cofactors and vitamins

Biotin biosynthesis, pimeloyl-ACP/CoA => biotin (module M00123, complete in this genome):
1) Pimeloyl-[acyl-carrier protein] => 8-Amino-7-oxononanoate. Pimeloyl-[acyl-carrier protein] + L-Alanine <=> 8-Amino-7-oxononanoate + Acyl-carrier protein + CO2 (R10124, EC 2.3.1.47). Catalysed by 8-amino-7-oxononanoate synthase: bioF (Pan110_23460).
2) New starting compound: Pimeloyl-CoA => 8-Amino-7-oxononanoate. Pimeloyl-CoA + L-Alanine <=> 8-Amino-7-oxononanoate + CoA + CO2 (R03210, EC 2.3.1.47). Catalysed by 8-amino-7-oxononanoate synthase: bioF.
3) 8-Amino-7-oxononanoate => 7,8-Diaminononanoate. S-Adenosyl-L-methionine + 8-Amino-7-oxononanoate <=> S-Adenosyl-4-methylthio-2-oxobutanoate + 7,8-Diaminononanoate (R03231, EC 2.6.1.62). Catalysed by adenosylmethionine---8-amino-7-oxononanoate aminotransferase: bioK (Pan110_34770).
4) 7,8-Diaminononanoate => Dethiobiotin. ATP + 7,8-Diaminononanoate + CO2 <=> ADP + Orthophosphate + Dethiobiotin (R03182, EC 6.3.3.3). Catalysed by dethiobiotin synthetase: bioD1 (Pan110_56700).
5) Dethiobiotin => Biotin. Dethiobiotin + Sulfur donor + 2 S-Adenosyl-L-methionine + 2 e- + 2 H+ <=> Biotin + 2 L-Methionine + 2 5'-Deoxyadenosine (R01078, EC 2.8.1.6). Catalysed by biotin synthase: bioB (Pan110_23640).

Pimeloyl-ACP biosynthesis, BioC-BioH pathway, malonyl-ACP => pimeloyl-ACP (module M00572, partly present):
1) Malonyl-[acyl-carrier protein] => Malonyl-[acp] methyl ester. Reaction R09543. No gene is listed for this step.
2) Malonyl-[acp] methyl ester => 3-Ketoglutaryl-[acp] methyl ester. Malonyl-[acp] methyl ester + Malonyl-[acyl-carrier protein] <=> 3-Ketoglutaryl-[acp] methyl ester + CO2 + Acyl-carrier protein (R10115, EC 2.3.1.179). Catalysed by 3-oxoacyl-[acyl-carrier-protein] synthase II: fabF_1 (Pan110_12160), fabF_2 (Pan110_12170), fabF_3 (Pan110_24360), fabF_4 (Pan110_30520), fabF_5 (Pan110_37000), fabF_6 (Pan110_56120).
3) 3-Ketoglutaryl-[acp] methyl ester => 3-Hydroxyglutaryl-[acp] methyl ester. 3-Ketoglutaryl-[acp] methyl ester + NADPH + H+ <=> 3-Hydroxyglutaryl-[acp] methyl ester + NADP+ (R10116, EC 1.1.1.100). Catalysed by 3-oxoacyl-[acyl-carrier protein] reductase: fabG_1 (Pan110_13220), fabG_4 (Pan110_16120), fabG_5 (Pan110_21190), fabG_10 (Pan110_56090).
4) 3-Hydroxyglutaryl-[acp] methyl ester => Enoylglutaryl-[acp] methyl ester. 3-Hydroxyglutaryl-[acp] methyl ester <=> Enoylglutaryl-[acp] methyl ester + H2O (R10117, EC 4.2.1.59). Catalysed by 3-hydroxyacyl-[acyl-carrier-protein] dehydratase: fabZ_1 (Pan110_00540), fabZ_2 (Pan110_03740), fabZ_3 (Pan110_36960), fabZ_4 (Pan110_56080), fabZ_5 (Pan110_56110).
5) Enoylglutaryl-[acp] methyl ester => Glutaryl-[acp] methyl ester. Enoylglutaryl-[acp] methyl ester + NADPH + H+ <=> Glutaryl-[acp] methyl ester + NADP+ (R10118, EC 1.3.1.10). Catalysed by enoyl-[acyl-carrier protein] reductase I: fabI_1 (Pan110_24470), fabI_2 (Pan110_47510).
6) Glutaryl-[acp] methyl ester => 3-Ketopimeloyl-[acp] methyl ester. Glutaryl-[acp] methyl ester + Malonyl-[acyl-carrier protein] <=> 3-Ketopimeloyl-[acp] methyl ester + CO2 + Acyl-carrier protein (R10119, EC 2.3.1.179). Catalysed by 3-oxoacyl-[acyl-carrier-protein] synthase II: fabF_1, fabF_2, fabF_3, fabF_4, fabF_5, fabF_6.
7) 3-Ketopimeloyl-[acp] methyl ester => 3-Hydroxypimeloyl-[acp] methyl ester. 3-Ketopimeloyl-[acp] methyl ester + NADPH + H+ <=> 3-Hydroxypimeloyl-[acp] methyl ester + NADP+ (R10120, EC 1.1.1.100). Catalysed by 3-oxoacyl-[acyl-carrier protein] reductase: fabG_1, fabG_4, fabG_5, fabG_10.
8) 3-Hydroxypimeloyl-[acp] methyl ester => Enoylpimeloyl-[acp] methyl ester. 3-Hydroxypimeloyl-[acp] methyl ester <=> Enoylpimeloyl-[acp] methyl ester + H2O (R10121, EC 4.2.1.59). Catalysed by 3-hydroxyacyl-[acyl-carrier-protein] dehydratase: fabZ_1, fabZ_2, fabZ_3, fabZ_4, fabZ_5.
9) Enoylpimeloyl-[acp] methyl ester => Pimeloyl-[acyl-carrier protein] methyl ester. Enoylpimeloyl-[acp] methyl ester + NADPH + H+ <=> Pimeloyl-[acyl-carrier protein] methyl ester + NADP+ (R10122, EC 1.3.1.10). Catalysed by enoyl-[acyl-carrier protein] reductase I: fabI_1, fabI_2.
10) Pimeloyl-[acyl-carrier protein] methyl ester => Pimeloyl-[acyl-carrier protein]. Reaction R09725. No gene is listed for this step.

Further reactions:
- 8-Amino-7-(carboxyamino)nonanoate => Dethiobiotin. 8-Amino-7-(carboxyamino)nonanoate + ATP <=> Dethiobiotin + ADP + Orthophosphate (R12934, EC 6.3.3.3). Catalysed by dethiobiotin synthetase: bioD1.
- Biotin => Biotinyl-5'-AMP. ATP + Biotin <=> Diphosphate + Biotinyl-5'-AMP (R01074, EC 6.3.4.15). Catalysed by BirA family transcriptional regulator, biotin operon repressor / biotin---[acetyl-CoA-carboxylase] ligase: birA (Pan110_49780).
- Biotinyl-5'-AMP => Holo-[carboxylase]. Biotinyl-5'-AMP + Apo-[carboxylase] <=> AMP + Holo-[carboxylase] (R05145, EC 6.3.4.15). Catalysed by BirA family transcriptional regulator, biotin operon repressor / biotin---[acetyl-CoA-carboxylase] ligase: birA.

Modules complete in this genome:
- Biotin biosynthesis, pimeloyl-ACP/CoA => biotin (M00123)
